Protein translocation > chloroplast > inner envelope TIC translocation system > redox regulon complex > component Tic55
Ceratophyllum demersum, MapMan bin assignment (PLAZA 5.0)

Identifier: 23.1.3.5.2
Parent bin: Protein translocation > chloroplast > inner envelope TIC translocation system > redox regulon complex

Genes assigned to this bin (2):
- CDE04G1965
- CDE07G1427
